# Carbohydrate metabolism > starch metabolism > granule initiation

Organism: Aegilops tauschii
Source: MapMan bin assignment (PLAZA 5.0)

Carbohydrate metabolism > starch metabolism > granule initiation > initiation factor (PTST2) (1):
AET4Gv20049600

Carbohydrate metabolism > starch metabolism > granule initiation > initiation factor (MRC/PII1) (1):
AET6Gv20442000

Carbohydrate metabolism > starch metabolism > granule initiation > initiation factor (MFP1) (2):
AET1Gv20295700 AET3Gv20259600

Identifier: 3.2.1
Parent bin: Carbohydrate metabolism > starch metabolism
Child terms with annotated genes: Carbohydrate metabolism > starch metabolism > granule initiation > initiation factor (PTST2) (1); Carbohydrate metabolism > starch metabolism > granule initiation > initiation factor (MRC/PII1) (1); Carbohydrate metabolism > starch metabolism > granule initiation > initiation factor (MFP1) (2)
